WALNUT_00016539 targets
Juglans regia, PlantRegMap

Method: promoter scan with the factor's binding motif, no further support

Genes with the motif in their promoter (204):
WALNUT_00000365, WALNUT_00000485, WALNUT_00000486, WALNUT_00000554, WALNUT_00000683, WALNUT_00000718, WALNUT_00000772, WALNUT_00001339, WALNUT_00002125, WALNUT_00002406, WALNUT_00002486, WALNUT_00002592, WALNUT_00002779, WALNUT_00002903, WALNUT_00002990, WALNUT_00003057, WALNUT_00003179, WALNUT_00003651, WALNUT_00003712, WALNUT_00003843, WALNUT_00003900, WALNUT_00004012, WALNUT_00004175, WALNUT_00004242, WALNUT_00004420,
WALNUT_00004625, WALNUT_00004788, WALNUT_00004814, WALNUT_00005008, WALNUT_00005189, WALNUT_00005218, WALNUT_00005336, WALNUT_00005457, WALNUT_00005463, WALNUT_00006362, WALNUT_00006482, WALNUT_00006538, WALNUT_00006581, WALNUT_00006635, WALNUT_00006645, WALNUT_00007362, WALNUT_00007427, WALNUT_00007734, WALNUT_00007840, WALNUT_00008082, WALNUT_00008149, WALNUT_00008402, WALNUT_00008430, WALNUT_00008482, WALNUT_00008493,
WALNUT_00008801, WALNUT_00009150, WALNUT_00009161, WALNUT_00009191, WALNUT_00009202, WALNUT_00009336, WALNUT_00009397, WALNUT_00009510, WALNUT_00009681, WALNUT_00010075, WALNUT_00010146, WALNUT_00010186, WALNUT_00010219, WALNUT_00010535, WALNUT_00010802, WALNUT_00010997, WALNUT_00011020, WALNUT_00011143, WALNUT_00011281, WALNUT_00011317, WALNUT_00011463, WALNUT_00011545, WALNUT_00011576, WALNUT_00011659, WALNUT_00012225,
WALNUT_00012251, WALNUT_00012373, WALNUT_00012398, WALNUT_00012424, WALNUT_00012576, WALNUT_00012644, WALNUT_00012740, WALNUT_00012942, WALNUT_00012970, WALNUT_00013070, WALNUT_00013129, WALNUT_00013175, WALNUT_00013185, WALNUT_00013230, WALNUT_00013721, WALNUT_00013866, WALNUT_00013880, WALNUT_00013967, WALNUT_00014029, WALNUT_00014195, WALNUT_00014285, WALNUT_00014310, WALNUT_00014465, WALNUT_00014481, WALNUT_00014912,
WALNUT_00015048, WALNUT_00015126, WALNUT_00015156, WALNUT_00015641, WALNUT_00015736, WALNUT_00015964, WALNUT_00016207, WALNUT_00016387, WALNUT_00016502, WALNUT_00016647, WALNUT_00016700, WALNUT_00016940, WALNUT_00017071, WALNUT_00017293, WALNUT_00017359, WALNUT_00017517, WALNUT_00017700, WALNUT_00017814, WALNUT_00018103, WALNUT_00018333, WALNUT_00018420, WALNUT_00018529, WALNUT_00018646, WALNUT_00018716, WALNUT_00018746,
WALNUT_00018771, WALNUT_00018885, WALNUT_00019055, WALNUT_00019268, WALNUT_00019271, WALNUT_00019277, WALNUT_00019422, WALNUT_00020117, WALNUT_00020173, WALNUT_00020245, WALNUT_00020349, WALNUT_00020530, WALNUT_00020692, WALNUT_00020722, WALNUT_00020757, WALNUT_00020930, WALNUT_00021368, WALNUT_00021415, WALNUT_00021539, WALNUT_00021642, WALNUT_00021743, WALNUT_00022087, WALNUT_00022212, WALNUT_00022226, WALNUT_00022267,
WALNUT_00022426, WALNUT_00022428, WALNUT_00022430, WALNUT_00022438, WALNUT_00022523, WALNUT_00022749, WALNUT_00022806, WALNUT_00022915, WALNUT_00023107, WALNUT_00023216, WALNUT_00023259, WALNUT_00023335, WALNUT_00023438, WALNUT_00023600, WALNUT_00023738, WALNUT_00023748, WALNUT_00023854, WALNUT_00024131, WALNUT_00024143, WALNUT_00024153, WALNUT_00024483, WALNUT_00024530, WALNUT_00024694, WALNUT_00024918, WALNUT_00025254,
WALNUT_00025514, WALNUT_00025741, WALNUT_00025974, WALNUT_00025988, WALNUT_00026222, WALNUT_00026436, WALNUT_00027160, WALNUT_00027181, WALNUT_00027188, WALNUT_00027476, WALNUT_00027743, WALNUT_00028228, WALNUT_00028353, WALNUT_00028474, WALNUT_00028654, WALNUT_00028656, WALNUT_00028912, WALNUT_00028947, WALNUT_00029499, WALNUT_00029888, WALNUT_00029987, WALNUT_00030330, WALNUT_00030501, WALNUT_00030917, WALNUT_00031068,
WALNUT_00031200, WALNUT_00031353, WALNUT_00031672, WALNUT_00031881
